Amino acid metabolism > biosynthesis > glutamate family
Cenchrus purpureus, MapMan bin assignment (PLAZA 5.0)

Identifier: 4.1.1
Parent bin: Amino acid metabolism > biosynthesis
Child terms with annotated genes: Amino acid metabolism > biosynthesis > glutamate family > glutamate-derived amino acids (60); Amino acid metabolism > biosynthesis > glutamate family > histidine (25); Amino acid metabolism > biosynthesis > glutamate family > arginine and ornithine transporter (2)

Amino acid metabolism > biosynthesis > glutamate family > glutamate-derived amino acids (60):
- GWHGAORA036626
- GWHGAORA046222
- GWHGAORA028052
- GWHGAORA002224
- GWHGAORA027286
- GWHGAORA055709
- GWHGAORA053078
- GWHGAORA060304
- GWHGAORA020844
- GWHGAORA024977
- GWHGAORA018858
- GWHGAORA027131
- GWHGAORA001910
- GWHGAORA019451
- GWHGAORA030932
- GWHGAORA055547
- GWHGAORA051740
- GWHGAORA051746
- GWHGAORA021945
- GWHGAORA005054
- GWHGAORA024947
- GWHGAORA060306
- GWHGAORA060098
- GWHGAORA014429
- GWHGAORA061806
- GWHGAORA022807
- GWHGAORA024869
- GWHGAORA039925
- GWHGAORA039509
- GWHGAORA020952
- GWHGAORA061816
- GWHGAORA055517
- GWHGAORA051638
- GWHGAORA034856
- GWHGAORA019415
- GWHGAORA039926
- GWHGAORA030961
- GWHGAORA026864
- GWHGAORA003204
- GWHGAORA051667
- GWHGAORA032634
- GWHGAORA060064
- GWHGAORA049385
- GWHGAORA024704
- GWHGAORA051169
- GWHGAORA062543
- GWHGAORA060385
- GWHGAORA030224
- GWHGAORA022819
- GWHGAORA006453
- GWHGAORA022792
- GWHGAORA060402
- GWHGAORA043709
- GWHGAORA039532
- GWHGAORA022779
- GWHGAORA018872
- GWHGAORA018977
- GWHGAORA045444
- GWHGAORA062561
- GWHGAORA038130

Amino acid metabolism > biosynthesis > glutamate family > histidine (25):
- GWHGAORA019843
- GWHGAORA033010
- GWHGAORA007721
- GWHGAORA060409
- GWHGAORA026133
- GWHGAORA019873
- GWHGAORA024987
- GWHGAORA033113
- GWHGAORA054317
- GWHGAORA031772
- GWHGAORA026980
- GWHGAORA041860
- GWHGAORA002900
- GWHGAORA041969
- GWHGAORA063125
- GWHGAORA025022
- GWHGAORA021406
- GWHGAORA060474
- GWHGAORA018553
- GWHGAORA060432
- GWHGAORA055343
- GWHGAORA044654
- GWHGAORA037875
- GWHGAORA048068
- GWHGAORA052063

Amino acid metabolism > biosynthesis > glutamate family > arginine and ornithine transporter (2):
- GWHGAORA051983
- GWHGAORA018643
